A KEGG organism pathway
Organism: Rickettsia akari (Prokaryotes > Bacteria > Alphaproteobacteria > Rickettsia)
The steps and any description are KEGG's general ones. This genome's genes are matched to them by orthology.

Reaction sequence 1:
1. (S)-Malate <=> Pyruvate + CO2. (S)-Malate + NADP+ <=> Pyruvate + CO2 + NADPH + H+ (R00216, EC 1.1.1.40). Catalysed by malate dehydrogenase (oxaloacetate-decarboxylating)(NADP+): A1C_02765.
2. Pyruvate => Phosphoenolpyruvate. ATP + Pyruvate + Orthophosphate <=> AMP + Phosphoenolpyruvate + Diphosphate (R00206, EC 2.7.9.1). Catalysed by pyruvate, orthophosphate dikinase: A1C_03640.

Further reactions:
D-Ribose 5-phosphate <=> D-Ribulose 5-phosphate (R01056, EC 5.3.1.6). Catalysed by ribose 5-phosphate isomerase B: A1C_02230.
Oxaloacetate => (S)-Malate. (S)-Malate + NAD+ <=> Oxaloacetate + NADH + H+ (R00342, EC 1.1.1.37). Catalysed by malate dehydrogenase: A1C_02825.

Name of this pathway: Carbon fixation in photosynthetic organisms - Rickettsia akari
KEGG pathway rak00710
Class: Metabolism > Energy metabolism

Modules complete in this genome:
CAM (Crassulacean acid metabolism), light (M00169)
